Lipoprotein biosynthesis (signal peptide cleavage) in Aurantiacibacter xanthus

Class: Protein modification. Proteins placed by automatic annotation (unreviewed entries).

Other members. Genes: lspA (D2V17_16615, A0A3A1P0M4)
